Protein lipoylation via endogenous pathway in Helicocarpus griseus UAMH5409

Class: Protein modification. Proteins placed by automatic annotation (unreviewed entries).

Sub-pathway: protein N(6)-(lipoyl)lysine from octanoyl-[acyl-carrier-protein]
Step 1 of 2: lipoyl(octanoyl) transferase (EC 2.3.1.181). Genes: AJ79_08207 (A0A2B7WM47)
  octanoyl-[ACP] + L-lysyl-[protein] = N(6)-octanoyl-L-lysyl-[protein] + holo-[ACP] + H(+) [RHEA:17665]
Step 2 of 2: lipoyl synthase (EC 2.8.1.8). Genes: AJ79_05387 (A0A2B7XNQ1)
  [[Fe-S] cluster scaffold protein carrying a second [4Fe-4S](2+) cluster] + N(6)-octanoyl-L-lysyl-[protein] + 2 oxidized [2Fe-2S]-[ferredoxin] + 2 S-adenosyl-L-methionine + 4 H(+) = [[Fe-S] cluster scaffold protein] + N(6)-[(R)-dihydrolipoyl]-L-lysyl-[protein] + 4 Fe(3+) + 2 hydrogen sulfide + 2 5'-deoxyadenosine + 2 L-methionine + 2 reduced [2Fe-2S]-[ferredoxin] [RHEA:16585]
